7998 (GEMsforTrophicLevels): Fatty acid biosynthesis (even-chain)
Organism: Ictalurus punctatus
30 reactions and 6 genes.

1. HMR_2152, EC 2.3.1.85, 2.3.1.179
   acetyl-[ACP] + H+ + malonyl-[ACP] => [ACP] + acetoacetyl-[ACP] + CO2  (cytosol)
   Genes: ENSIPUG00000004766 or ENSIPUG00000011606
   Evidence: PMID 11750882, 4452359, 6137188, 7567999, 7834997, 8962082

2. HMR_2153, EC 2.3.1.85, 2.3.1.86, 1.1.1.100
   acetoacetyl-[ACP] + H+ + NADPH => (R)-3-hydroxybutanoyl-[ACP] + NADP+  (cytosol)
   Genes: ENSIPUG00000011606
   Evidence: PMID 11750882, 4452359, 6137188, 7567999, 7834997, 8962082

3. HMR_2154, EC 2.3.1.85, 4.2.1.59
   (R)-3-hydroxybutanoyl-[ACP] => but-2-enoyl-[ACP] + H2O  (cytosol)
   Genes: ENSIPUG00000011606
   Evidence: PMID 6137188, 8962082

4. HMR_2155, EC 2.1.3.85, 1.3.1.39
   but-2-enoyl-[ACP] + H+ + NADPH => butyryl-[ACP] + NADP+  (cytosol)
   Genes: ENSIPUG00000003447 or ENSIPUG00000011606 or ENSIPUG00000014921

5. HMR_2156, EC 2.3.1.85, 2.3.1.41, 2.3.1.179
   butyryl-[ACP] + H+ + malonyl-[ACP] => [ACP] + 3-oxohexanoyl-[ACP] + CO2  (cytosol)
   Genes: ENSIPUG00000004766 or ENSIPUG00000011606
   Evidence: PMID 11750882, 4452359, 6137188, 7567999, 7834997, 8962082

6. HMR_2157, EC 2.3.1.85, 2.3.1.86, 1.1.1.100
   3-oxohexanoyl-[ACP] + H+ + NADPH => D-3-hydroxyhexanoyl-[ACP] + NADP+  (cytosol)
   Genes: ENSIPUG00000011606
   Evidence: PMID 11750882, 4452359, 6137188, 7567999, 7834997, 8962082

7. HMR_2158, EC 2.3.1.85, 4.2.1.59
   D-3-hydroxyhexanoyl-[ACP] => (2E)-hexenoyl-[ACP] + H2O  (cytosol)
   Genes: ENSIPUG00000011606
   Evidence: PMID 7567999

8. HMR_2159, EC 2.3.1.85, 1.3.1.39
   (2E)-hexenoyl-[ACP] + H+ + NADPH => hexanoyl-[ACP] + NADP+  (cytosol)
   Genes: ENSIPUG00000011606
   Evidence: PMID 7567999

9. HMR_2160, EC 2.3.1.85, 2.3.1.41, 2.3.1.179
   H+ + hexanoyl-[ACP] + malonyl-[ACP] => [ACP] + 3-oxooctanoyl-[ACP] + CO2  (cytosol)
   Genes: ENSIPUG00000004766 or ENSIPUG00000011606
   Evidence: PMID 11750882, 4452359, 6137188, 7567999, 7834997, 8962082

10. HMR_2161, EC 2.3.1.85, 2.3.1.86, 1.1.1.100
   3-oxooctanoyl-[ACP] + H+ + NADPH => (R)-3-hydroxyoctanoyl-[ACP] + NADP+  (cytosol)
   Genes: ENSIPUG00000011606
   Evidence: PMID 11750882, 4452359, 6137188, 7567999, 7834997, 8962082

11. HMR_2162, EC 2.3.1.85, 4.2.1.59
   (R)-3-hydroxyoctanoyl-[ACP] => (2E)-octenoyl-[ACP] + H2O  (cytosol)
   Genes: ENSIPUG00000011606
   Evidence: PMID 7567999

12. HMR_2163, EC 2.3.1.85, 1.3.1.39
   (2E)-octenoyl-[ACP] + H+ + NADPH => NADP+ + octanoyl-[ACP]  (cytosol)
   Genes: ENSIPUG00000011606
   Evidence: PMID 7567999

13. HMR_2164, EC 2.3.1.85, 2.3.1.41, 2.3.1.179
   H+ + malonyl-[ACP] + octanoyl-[ACP] => [ACP] + 3-oxodecanoyl-[ACP] + CO2  (cytosol)
   Genes: ENSIPUG00000004766 or ENSIPUG00000011606
   Evidence: PMID 11750882, 4452359, 6137188, 7567999, 7834997, 8962082

14. HMR_2165, EC 2.3.1.85, 2.3.1.86, 1.1.1.100
   3-oxodecanoyl-[ACP] + H+ + NADPH => (R)-3-hydroxydecanoyl-[ACP] + NADP+  (cytosol)
   Genes: ENSIPUG00000011606
   Evidence: PMID 11750882, 4452359, 6137188, 7567999, 7834997, 8962082

15. HMR_2166, EC 2.3.1.85, 4.2.1.59
   (R)-3-hydroxydecanoyl-[ACP] => (2E)-decenoyl-[ACP] + H2O  (cytosol)
   Genes: ENSIPUG00000011606
   Evidence: PMID 7567999

16. HMR_2167, EC 2.3.1.85, 1.3.1.39
   (2E)-decenoyl-[ACP] + H+ + NADPH => decanoyl-[ACP] + NADP+  (cytosol)
   Genes: ENSIPUG00000011606
   Evidence: PMID 7567999

17. HMR_2168, EC 2.3.1.85, 2.3.1.41, 2.3.1.179
   decanoyl-[ACP] + H+ + malonyl-[ACP] => [ACP] + 3-oxododecanoyl-[ACP] + CO2  (cytosol)
   Genes: ENSIPUG00000004766 or ENSIPUG00000011606
   Evidence: PMID 11750882, 4452359, 6137188, 7567999, 7834997, 8962082

18. HMR_2169, EC 2.3.1.85, 2.3.1.86, 1.1.1.100
   3-oxododecanoyl-[ACP] + H+ + NADPH => D-3-hydroxydodecanoyl-[ACP] + NADP+  (cytosol)
   Genes: ENSIPUG00000011606
   Evidence: PMID 11750882, 4452359, 6137188, 7567999, 7834997, 8962082

19. HMR_2170, EC 2.3.1.85, 4.2.1.59
   D-3-hydroxydodecanoyl-[ACP] => (2E)-dodecenoyl-[ACP] + H2O  (cytosol)
   Genes: ENSIPUG00000011606
   Evidence: PMID 7567999

20. HMR_2171, EC 2.3.1.85, 1.3.1.39
   (2E)-dodecenoyl-[ACP] + H+ + NADPH => dodecanoyl-[ACP] + NADP+  (cytosol)
   Genes: ENSIPUG00000011606
   Evidence: PMID 7567999

21. HMR_2173, EC 2.3.1.85, 2.3.1.41, 2.3.1.179
   dodecanoyl-[ACP] + H+ + malonyl-[ACP] => [ACP] + 3-oxotetradecanoyl-[ACP] + CO2  (cytosol)
   Genes: ENSIPUG00000004766 or ENSIPUG00000011606
   Evidence: PMID 11750882, 4452359, 6137188, 7567999, 7834997, 8962082

22. HMR_2174, EC 2.3.1.85, 2.3.1.86, 1.1.1.100
   3-oxotetradecanoyl-[ACP] + H+ + NADPH => HMA + NADP+  (cytosol)
   Genes: ENSIPUG00000011606
   Evidence: PMID 11750882, 4452359, 6137188, 7567999, 7834997, 8962082

23. HMR_2175, EC 2.3.1.85, 4.2.1.59
   HMA => (2E)-tetradecenoyl-[ACP] + H2O  (cytosol)
   Genes: ENSIPUG00000011606
   Evidence: PMID 7567999

24. HMR_2176, EC 2.3.1.85, 1.3.1.39
   (2E)-tetradecenoyl-[ACP] + H+ + NADPH => NADP+ + tetradecanoyl-[ACP]  (cytosol)
   Genes: ENSIPUG00000011606
   Evidence: PMID 7567999

25. HMR_2178, EC 2.3.1.85, 2.3.1.41, 2.3.1.179
   H+ + malonyl-[ACP] + tetradecanoyl-[ACP] => [ACP] + 3-oxohexadecanoyl-[ACP] + CO2  (cytosol)
   Genes: ENSIPUG00000004766 or ENSIPUG00000011606
   Evidence: PMID 11750882, 4452359, 6137188, 7567999, 7834997, 8962082

26. HMR_2179, EC 2.3.1.85, 2.3.1.86, 1.1.1.100
   3-oxohexadecanoyl-[ACP] + H+ + NADPH => (R)-3-hydroxypalmitoyl-[ACP] + NADP+  (cytosol)
   Genes: ENSIPUG00000011606
   Evidence: PMID 11750882, 4452359, 6137188, 7567999, 7834997, 8962082

27. HMR_2180, EC 2.3.1.85, 4.2.1.59
   (R)-3-hydroxypalmitoyl-[ACP] => (2E)-hexadecenoyl-[ACP] + H2O  (cytosol)
   Genes: ENSIPUG00000011606
   Evidence: PMID 7567999

28. HMR_2181, EC 2.3.1.85, 1.3.1.39
   (2E)-hexadecenoyl-[ACP] + H+ + NADPH => hexadecanoyl-[ACP] + NADP+  (cytosol)
   Genes: ENSIPUG00000011606
   Evidence: PMID 7567999

29. HMR_4156, EC 6.4.1.2
   acetyl-CoA + ATP + HCO3- => ADP + H+ + malonyl-CoA + Pi  (cytosol)
   Genes: ENSIPUG00000002595 or ENSIPUG00000022268
   Evidence: PMID 7732023, 16854592, 18455495, 10677481, 16721829, 17126822, 235695, 24055, 6116153, 6116159, 6116163, 6138355, 9099716

30. HMR_4295, EC 6.4.1.2
   acetyl-CoA + ATP + HCO3- => ADP + H+ + malonyl-CoA + Pi  (mitochondria)
   Genes: ENSIPUG00000002595
   Evidence: PMID 10677481, 16721829, 17126822, 235695, 24055, 6116153, 6116159, 6116163, 6138355, 7732023, 9099716